10093 (GEMsforTrophicLevels): Miscellaneous
Organism: Mus pahari
98 reactions and 84 genes.

- CO2 + H2O ⇌ carbonate in the extracellular. HMR_5407 (EC 4.2.1.1), encoded by Ca12 [MGP_PahariEiJ_G0015246] or Ca4 [MGP_PahariEiJ_G0018032] or Nae1 [MGP_PahariEiJ_G0023047] or Ca7 [MGP_PahariEiJ_G0023048] or Ca5a [MGP_PahariEiJ_G0023252] or Ca8 [MGP_PahariEiJ_G0023918] or Ca9 [MGP_PahariEiJ_G0024084] or Ca13 [MGP_PahariEiJ_G0026302] or LOC110320215 [MGP_PahariEiJ_G0026303] or Ca3 [MGP_PahariEiJ_G0026304] or Ca2 [MGP_PahariEiJ_G0026305] or Ca14 [MGP_PahariEiJ_G0026803] or Ca6 [MGP_PahariEiJ_G0029176] or Ca5b [MGP_PahariEiJ_G0032095]. PMID 10938543, 11493685, 12713833, 12747791, 14640555, 17259996, 17504134, 17826101, 7011879, 7672338.
- carbonate → H+ + HCO3- in the extracellular. HMR 5409, no gene assigned.
- CO2 + H2O → H+ + HCO3- in the cytosol. HMR_3955 (EC 4.2.1.1), encoded by Ca12 [MGP_PahariEiJ_G0015246] or Ca4 [MGP_PahariEiJ_G0018032] or Nae1 [MGP_PahariEiJ_G0023047] or Ca7 [MGP_PahariEiJ_G0023048] or Ca5a [MGP_PahariEiJ_G0023252] or Ca8 [MGP_PahariEiJ_G0023918] or Ca9 [MGP_PahariEiJ_G0024084] or Ca13 [MGP_PahariEiJ_G0026302] or LOC110320215 [MGP_PahariEiJ_G0026303] or Ca3 [MGP_PahariEiJ_G0026304] or Ca2 [MGP_PahariEiJ_G0026305] or Ca14 [MGP_PahariEiJ_G0026803] or Ca6 [MGP_PahariEiJ_G0029176] or Ca5b [MGP_PahariEiJ_G0032095].
- H+ + HCO3- ⇌ carbonate in the cytosol. HMR_8749, no gene assigned.
- CO2 + H2O ⇌ carbonate in the cytosol. HMR_5406 (EC 4.2.1.1), encoded by Ca12 [MGP_PahariEiJ_G0015246] or Ca4 [MGP_PahariEiJ_G0018032] or Nae1 [MGP_PahariEiJ_G0023047] or Ca7 [MGP_PahariEiJ_G0023048] or Ca5a [MGP_PahariEiJ_G0023252] or Ca8 [MGP_PahariEiJ_G0023918] or Ca9 [MGP_PahariEiJ_G0024084] or Ca13 [MGP_PahariEiJ_G0026302] or LOC110320215 [MGP_PahariEiJ_G0026303] or Ca3 [MGP_PahariEiJ_G0026304] or Ca2 [MGP_PahariEiJ_G0026305] or Ca14 [MGP_PahariEiJ_G0026803] or Ca6 [MGP_PahariEiJ_G0029176] or Ca5b [MGP_PahariEiJ_G0032095]. PMID 10938543, 11493685, 12713833, 12747791, 14640555, 17259996, 17504134, 17826101, 7011879, 7672338.
- 2 H2O2 → 2 H2O + O2 in the peroxisome. HMR_3984 (EC 1.11.1.6), encoded by Cat [MGP_PahariEiJ_G0025452] or Abtb2 [MGP_PahariEiJ_G0025453]. PMID 12054464, 1657986.
- H2O2 + methanol → formaldehyde + 2 H2O in the cytosol. HMR_4201 (EC 1.11.1.6, 1.11.1.7), encoded by Lpo [MGP_PahariEiJ_G0018067] or Epx [MGP_PahariEiJ_G0018069] or MGP_PahariEiJ_G0025155 or Cat [MGP_PahariEiJ_G0025452] or Prdx6 [MGP_PahariEiJ_G0027999] or Pxdn [MGP_PahariEiJ_G0029423]. PMID 12054464.
- methanol + NAD+ → formaldehyde + H+ + NADH in the cytosol. HMR_4202 (EC 1.1.1.244), encoded by Ptgr3 [MGP_PahariEiJ_G0019176] or Adhfe1 [MGP_PahariEiJ_G0023882] or Adh7 [MGP_PahariEiJ_G0027127] or LOC110320167 [MGP_PahariEiJ_G0027128] or Adh4 [MGP_PahariEiJ_G0027130] or LOC110319844 [MGP_PahariEiJ_G0027131].
- NH4+ ⇌ H+ + NH3 in the cytosol. HMR_5127, no gene assigned.
- NH4+ ⇌ H+ + NH3 in the extracellular. HMR_5128, no gene assigned.
- H2O + triphosphate → H+ + Pi + PPi in the cytosol. HMR_5363 (EC 3.6.1.25), no gene assigned. PMID 11278456.
- H2O + PPi → H+ + 2 Pi in the nucleus. HMR_7794, encoded by Lhpp [MGP_PahariEiJ_G0013786] or Prune1 [MGP_PahariEiJ_G0026782] or Ppa2 [MGP_PahariEiJ_G0027099] or Ppa1 [MGP_PahariEiJ_G0030787].
- H2O + triphosphate → H+ + Pi + PPi in the mitochondria. HMR_8617, no gene assigned.
- H+ + HCO3- ⇌ carbonate in the mitochondria. HMR_8750, no gene assigned.
- CO2 + H2O ⇌ carbonate in the mitochondria. HMR_8751 (EC 4.2.1.1), encoded by Ca5a [MGP_PahariEiJ_G0023252] or Ca5b [MGP_PahariEiJ_G0032095].
- H2O2 + methanol → formaldehyde + 2 H2O in the lysosome. HMR_8752 (EC 1.11.1.7, 1.11.1.8, 1.11.2.2), encoded by Mpo [MGP_PahariEiJ_G0018066] or Lpo [MGP_PahariEiJ_G0018067] or Epx [MGP_PahariEiJ_G0018069] or MGP_PahariEiJ_G0025155 or Prdx6 [MGP_PahariEiJ_G0027999] or Tpo [MGP_PahariEiJ_G0029424].
- H+ + NADPH + ubiquinone → NADP+ + ubiquinol in the cytosol. Thioredoxin (Ubiquinone 10) Reductase (NADPH) (EC 1.8.1.9), encoded by MGP_PahariEiJ_G0031418. PMID 12435734, 8577704, 8999974.
- H+ + NADH + ubiquinone → NAD+ + ubiquinol in the cytosol. Thioredoxin (Ubiquinone 10) Reductase (NADH) (EC 1.8.1.9), encoded by MGP_PahariEiJ_G0031418. PMID 12435734, 8577704, 8999974.
- 2 ferrocytochrome B5 + 2 H+ + O2 + palmitoyl-CoA → 2 ferricytochrome B5 + 2 H2O + palmitoleoyl-CoA in the cytosol. Steroyl Coenzyme A, Hydrogen-Donor:Oxygen Oxidoreductase Polyunsaturated Fatty Acid Biosynthesis (EC 1.14.19.1), encoded by LOC110324270 [MGP_PahariEiJ_G0014486] or LOC110334618 [MGP_PahariEiJ_G0014487]. PMID 15907797, 17530838, 18286258.
- 2 ferrocytochrome B5 + 2 H+ + O2 + stearoyl-CoA → 2 ferricytochrome B5 + 2 H2O + oleoyl-CoA in the cytosol. Steroyl Coenzyme A, Hydrogen-Donor:Oxygen Oxidoreductase Polyunsaturated Fatty Acid Biosynthesis (EC 1.14.19.1), encoded by LOC110324270 [MGP_PahariEiJ_G0014486] or LOC110334618 [MGP_PahariEiJ_G0014487]. PMID 15907797, 17530838, 18286258.
- 3 H2O + 6-[(1S,2R)-1,2-dihydroxy-3-triphosphooxypropyl]-7,8-dihydropterin ⇌ dihydroneopterin + 2 H+ + 3 Pi in the extracellular. 2-Amino-4-Hydroxy-6- (Erythro-1, 2, 3-Trihydroxypropyl) Dihydropteridine Triphosphate Phosphohydrolase (Alkaline Optimum) (EC 3.1.3.1), encoded by Alpl [MGP_PahariEiJ_G0029013]. PMID 1730777.
- H2O + NAD+ + 3,4-dihydroxymandelaldehyde ⇌ 2 H+ + NADH + 3,4-dihydroxymandelate in the mitochondria. 3, 4-Dihydroxymandelaldehyde:NAD+ Oxidoreductase Tyrosine Metabolism (EC 1.2.1.5), encoded by Aldh1a3 [MGP_PahariEiJ_G0013067] or LOC110327470 [MGP_PahariEiJ_G0013972] or Aldh3b2 [MGP_PahariEiJ_G0013975] or Aldh3a1 [MGP_PahariEiJ_G0017602]. PMID 10424772, 11958479, 3466164.
- H2O + NADP+ + 3,4-dihydroxymandelaldehyde → 2 H+ + NADPH + 3,4-dihydroxymandelate in the mitochondria. 3, 4-Dihydroxymandelaldehyde:NADP+ Oxidoreductase Tyrosine Metabolism (EC 1.2.1.5), encoded by Aldh1a3 [MGP_PahariEiJ_G0013067] or LOC110327470 [MGP_PahariEiJ_G0013972] or Aldh3b2 [MGP_PahariEiJ_G0013975] or Aldh3a1 [MGP_PahariEiJ_G0017602]. PMID 11790142, 12604221.
- H2O + NAD+ + 3-methoxy-4-hydroxyphenylacetaldehyde ⇌ 2 H+ + NADH + homovanillate in the mitochondria. 3-Methoxy-4-Hydroxyphenylacetaldehyde:NAD+ Oxidoreductase Tyrosine Metabolism (EC 1.2.1.5), encoded by Aldh1a3 [MGP_PahariEiJ_G0013067] or LOC110327470 [MGP_PahariEiJ_G0013972] or Aldh3b2 [MGP_PahariEiJ_G0013975] or Aldh3a1 [MGP_PahariEiJ_G0017602]. PMID 17379813, 18621017.
- H2O + NADP+ + 3-methoxy-4-hydroxyphenylacetaldehyde → 2 H+ + NADPH + homovanillate in the mitochondria. 3-Methoxy-4-Hydroxyphenylacetaldehyde:NADP+ Oxidoreductase Tyrosine Metabolism (EC 1.2.1.5), encoded by Aldh1a3 [MGP_PahariEiJ_G0013067] or LOC110327470 [MGP_PahariEiJ_G0013972] or Aldh3b2 [MGP_PahariEiJ_G0013975] or Aldh3a1 [MGP_PahariEiJ_G0017602]. PMID 1898068.
- H2O + NAD+ + 3-methoxy-4-hydroxyphenylglycolaldehyde ⇌ 2 H+ + NADH + vanillylmandelate in the mitochondria. 3-Methoxy-4-Hydroxyphenylglycolaldehyde:NAD+ Oxidoreductase Tyrosine Metabolism (EC 1.2.1.5), encoded by Aldh1a3 [MGP_PahariEiJ_G0013067] or LOC110327470 [MGP_PahariEiJ_G0013972] or Aldh3b2 [MGP_PahariEiJ_G0013975] or Aldh3a1 [MGP_PahariEiJ_G0017602]. PMID 17379813, 18621017.
- H2O + NADP+ + 3-methoxy-4-hydroxyphenylglycolaldehyde → 2 H+ + NADPH + vanillylmandelate in the mitochondria. 3-Methoxy-4-Hydroxyphenylglycolaldehyde:NADP+ Oxidoreductase Tyrosine Metabolism (EC 1.2.1.5), encoded by Aldh1a3 [MGP_PahariEiJ_G0013067] or LOC110327470 [MGP_PahariEiJ_G0013972] or Aldh3b2 [MGP_PahariEiJ_G0013975] or Aldh3a1 [MGP_PahariEiJ_G0017602]. PMID 17379813, 18621017.
- 4 H+ + uroporphyrinogen I ⇌ 4 CO2 + coproporphyrinogen I in the extracellular. Uroporphyrinogen I Carboxy-Lyase (EC 4.1.1.37), encoded by Urod [MGP_PahariEiJ_G0028678]. PMID 17360334.
- cholesterol + (2E)-hexadecenoyl-CoA → cholesterol-ester-palmn + CoA in the endoplasmic reticulum. Sterol O-Acyltransferase (EC 2.3.1.26), encoded by Soat2 [MGP_PahariEiJ_G0020338] or Soat1 [MGP_PahariEiJ_G0027972]. PMID 2760547, 7822296, 9242919.
- sn-glycerol-3-phosphate + (2E)-hexadecenoyl-CoA → 1-acylglycerol-3P-palmn + CoA in the cytosol. Glycerol-3-Phosphate 1-O-Acyltransferase (EC 2.3.1.15), encoded by Gpat3 [MGP_PahariEiJ_G0017238] or Gpat4 [MGP_PahariEiJ_G0021376]. PMID 12573444, 17170135, 17389595.
- H2O + GM1 → galactose + GM2 in the extracellular. D-Galactosyl-N-Acetyl-D-Galactosaminyl- (N-Acetylneuraminyl)-D- Galactosyl-D-Glucosylceramide Galactohydrolase (EC 3.2.1.23), encoded by Glb1 [MGP_PahariEiJ_G0015635]. PMID 12133002, 4475632, 5810070.
- butyryl-CoA + ubiquinone → crotonyl-CoA + ubiquinol in the mitochondria. Acyl-CoA Oxidase (EC 1.3.3.6), encoded by Acox3 [MGP_PahariEiJ_G0016933] or Acox1 [MGP_PahariEiJ_G0018563]. PMID 17603022, 1774065, 3597357, 6240978, 7876265.
- gamma-linolenoyl-CoA + 4 H+ + 2 malonyl-CoA + 2 NADPH + 2 O2 → 4 CO2 + 2 CoA + dihomo-gamma-linolenoyl-CoA + 2 H2O + 2 NADP+ in the endoplasmic reticulum. Long-Chain-Acyl Coenzyme A Dehydrogenase (EC 2.3.1.86), no gene assigned.
- H+ + H2O2 + thiocyanate ⇌ H2O + hypothiocyanite in the extracellular. Dihydrolipoyl Dehydrogenase (EC 1.8.1.4), encoded by Lpo [MGP_PahariEiJ_G0018067]. PMID 11013238, 9665099.
- H+ + H2O2 + thiocyanate ⇌ H2O + hypothiocyanite in the lysosome. Dihydrolipoyl Dehydrogenase (EC 1.8.1.4), encoded by Mpo [MGP_PahariEiJ_G0018066] or MGP_PahariEiJ_G0025155 or Prdx6 [MGP_PahariEiJ_G0027999]. PMID 11013238, 9665099.
- H+ + H2O2 + thiocyanate ⇌ H2O + hypothiocyanite in the mitochondria. Dihydrolipoyl Dehydrogenase (EC 1.8.1.4), encoded by Bckdhb [MGP_PahariEiJ_G0015357] or Bckdha [MGP_PahariEiJ_G0021228] or Dld [MGP_PahariEiJ_G0029433]. PMID 11013238, 9665099.
- H+ + H2O2 + thiocyanate ⇌ H2O + hypothiocyanite in the nucleus. Dihydrolipoyl Dehydrogenase (EC 1.8.1.4), encoded by Mpo [MGP_PahariEiJ_G0018066]. PMID 11013238, 9665099.
- H2O + beta-casomorphin ⇌ isoleucine + beta-casomorphin (1-6) in the extracellular. RE0936, encoded by Ace2 [MGP_PahariEiJ_G0032098]. PMID 10969042, 11815627.
- H2O + neocasomorphin ⇌ isoleucine + neocasomorphin (1-5) in the extracellular. RE0937 (EC 3.1.6.2), encoded by Ace2 [MGP_PahariEiJ_G0032098]. PMID 10969042, 11815627.
- H2O + apelin-13 ⇌ phenylalanine + apelin-(1-12) in the extracellular. RE0938, encoded by Ace2 [MGP_PahariEiJ_G0032098]. PMID 10969042, 11384769, 11815627.
- 2 H2O + kinetensin ⇌ leucine + phenylalanine + kinetensin 1-7 in the extracellular. Chymase (EC 3.4.21.39), encoded by LOC110325712 [MGP_PahariEiJ_G0030343]. PMID 1800960.
- H2O + kinetensin ⇌ leucine + kinetensin 1-8 in the extracellular. Carboxypeptidase A (EC 3.4.17.1), encoded by Cpa2 [MGP_PahariEiJ_G0021945] or Cpa5 [MGP_PahariEiJ_G0021947] or Cpa1 [MGP_PahariEiJ_G0021948] or Cpa6 [MGP_PahariEiJ_G0023871]. PMID 1800960.
- H2O + neuromedin N ⇌ leucine + neuromedin N(1-4) in the extracellular. Carboxypeptidase A (EC 3.4.17.1), encoded by Cpa2 [MGP_PahariEiJ_G0021945] or Cpa5 [MGP_PahariEiJ_G0021947] or Cpa1 [MGP_PahariEiJ_G0021948] or Cpa6 [MGP_PahariEiJ_G0023871]. PMID 1309362.
- 3 H2O2 + 2 Cyanosulfurous Acid Anion → 6 H+ + 2 H2O + 2 sulfite + 2 Cyanate in the cytosol. Peroxidase (EC 1.11.1.7), encoded by MGP_PahariEiJ_G0025155 or Prdx6 [MGP_PahariEiJ_G0027999] or Tpo [MGP_PahariEiJ_G0029424]. PMID 11013238.
- 3 H2O2 + 2 Cyanosulfurous Acid Anion → 6 H+ + 2 H2O + 2 sulfite + 2 Cyanate in the extracellular. Peroxidase (EC 1.11.1.7), encoded by Lpo [MGP_PahariEiJ_G0018067]. PMID 11013238.
- 3 H2O2 + 2 Cyanosulfurous Acid Anion → 6 H+ + 2 H2O + 2 sulfite + 2 Cyanate in the lysosome. Peroxidase (EC 1.11.1.7), encoded by Mpo [MGP_PahariEiJ_G0018066] or MGP_PahariEiJ_G0025155 or Prdx6 [MGP_PahariEiJ_G0027999]. PMID 11013238.
- 3 H2O2 + 2 Cyanosulfurous Acid Anion → 6 H+ + 2 H2O + 2 sulfite + 2 Cyanate in the nucleus. Peroxidase (EC 1.11.1.7), encoded by Mpo [MGP_PahariEiJ_G0018066]. PMID 11013238.
- H2O + neurotensin ⇌ neurotensin 1-10 + neurotensin 11-13 in the mitochondria. Neurolysin (EC 3.4.24.16), encoded by Nln [MGP_PahariEiJ_G0015929]. PMID 11284698, 8869556, 9257187.
- 2 H2O + Dynorphin B ⇌ dynorphin A-(1-5) + Dynorphin B (10-13) + Dynorphin B (6-9) in the cytosol. Thimet Oligopeptidase (EC 3.4.24.15), no gene assigned. PMID 11284698, 8373360.
- H2O + 2,3-cyclic-UMP ⇌ H+ + 3-UMP in the extracellular. 2',3'-Cyclic-Nucleotide 3'-Phosphodiesterase (EC 3.1.4.37), encoded by Cnp [MGP_PahariEiJ_G0018307]. PMID 12225906.
- H+ + NADH + O2 + allopregnanolone → H2O + NAD+ + 21-hydroxyallopregnanolone in the endoplasmic reticulum. Steroid 21-Monooxygenase (EC 1.14.99.10), encoded by MGP_PahariEiJ_G0020468. PMID 12376740.
- H+ + NADH + O2 + 8-Dehydrocholesterol → H2O + NAD+ + 27Alpha-Hydroxy-8-Dehydrocholesterol in the cytosol. RE2221, no gene assigned. PMID 11254748, 12581873.
- H+ + NADH + O2 + 8-Dehydrocholesterol → H2O + NAD+ + 27Alpha-Hydroxy-8-Dehydrocholesterol in the mitochondria. RE2221, encoded by LOC110322436 [MGP_PahariEiJ_G0027510]. PMID 11254748, 12581873.
- H2O + neuromedin B ⇌ neuromedin B(1-3) + neuromedin B(4-10) in the lysosome. Tripeptidyl-Peptidase I (EC 3.4.14.9), encoded by Tpp1 [MGP_PahariEiJ_G0013454]. PMID 12038963.
- UDP-glucuronate + 3-carboxy-alpha-chromanol → UDP + alpha-CEHC-glucuronide in the endoplasmic reticulum. Glucuronosyltransferase (EC 2.4.1.17), encoded by MGP_PahariEiJ_G0027626 or MGP_PahariEiJ_G0027627 or MGP_PahariEiJ_G0027628 or MGP_PahariEiJ_G0027629 or MGP_PahariEiJ_G0027630 or MGP_PahariEiJ_G0027632. PMID 10191290.
- UDP-glucuronate + gamma-carboxyethyl-hydroxychroman → UDP + gamma-CEHC-glucuronide in the endoplasmic reticulum. Glucuronosyltransferase (EC 2.4.1.17), encoded by MGP_PahariEiJ_G0027626 or MGP_PahariEiJ_G0027627 or MGP_PahariEiJ_G0027628 or MGP_PahariEiJ_G0027629 or MGP_PahariEiJ_G0027630 or MGP_PahariEiJ_G0027632. PMID 10191290.
- H2O + 5-Ht-Moduline ⇌ L-Leucyl-L-Serine + L-Alanyl-L-Leucine in the cytosol. RE2444 (EC 2.5.1.18), no gene assigned. PMID 10440096.
- H2O + N-acetyl-seryl-aspartyl-lysyl-proline ⇌ N-acetyl-seryl-aspartate + lysyl-proline in the extracellular. Peptidyl-Dipeptidase A (EC 3.4.15.1), encoded by Ace [MGP_PahariEiJ_G0018434] or Ace2 [MGP_PahariEiJ_G0032098]. PMID 11244003.
- H+ + NADPH + O2 + Diazepam → formaldehyde + H2O + NADP+ + Nordazepam in the cytosol. Quinine 3-Monooxygenase (EC 1.14.13.67), no gene assigned. PMID 9586962.
- H+ + NADPH + O2 + Diazepam → H2O + NADP+ + formaldehyde + Nordazepam in the endoplasmic reticulum. Quinine 3-Monooxygenase (EC 1.14.13.67), encoded by LOC110313181 [MGP_PahariEiJ_G0024471] or LOC110312811 [MGP_PahariEiJ_G0024587] or MGP_PahariEiJ_G0024588 or MGP_PahariEiJ_G0024589. PMID 9586962.
- chloride + H+ + H2O2 ⇌ H2O + hypochlorite in the extracellular. Peroxidase (EC 1.11.1.7), encoded by Lpo [MGP_PahariEiJ_G0018067]. PMID 10753880.
- H+ + nitrite + hypochlorite ⇌ H2O + nitryl-chloride in the extracellular. Peroxidase (EC 1.11.1.7), encoded by Lpo [MGP_PahariEiJ_G0018067]. PMID 9450756.
- H+ + H2O2 + chloride ⇌ H2O + hypochlorite in the lysosome. Peroxidase (EC 1.11.1.7), encoded by Mpo [MGP_PahariEiJ_G0018066] or MGP_PahariEiJ_G0025155 or Prdx6 [MGP_PahariEiJ_G0027999]. PMID 10753880.
- H+ + hypochlorite + nitrite ⇌ H2O + nitryl-chloride in the lysosome. Peroxidase (EC 1.11.1.7), encoded by Mpo [MGP_PahariEiJ_G0018066] or MGP_PahariEiJ_G0025155 or Prdx6 [MGP_PahariEiJ_G0027999]. PMID 9450756.
- H+ + H2O2 + chloride ⇌ H2O + hypochlorite in the nucleus. Peroxidase (EC 1.11.1.7), encoded by Mpo [MGP_PahariEiJ_G0018066]. PMID 10753880.
- H+ + hypochlorite + nitrite ⇌ H2O + nitryl-chloride in the nucleus. Peroxidase (EC 1.11.1.7), encoded by Mpo [MGP_PahariEiJ_G0018066]. PMID 9450756.
- H2O + gamma-CEHC-glucuronide ⇌ H+ + glucuronate + gamma-carboxyethyl-hydroxychroman in the extracellular. Beta-Glucuronidase (EC 3.2.1.31), encoded by Kl [MGP_PahariEiJ_G0024630]. PMID 10191290.
- H2O + alpha-CEHC-glucuronide ⇌ H+ + glucuronate + 3-carboxy-alpha-chromanol in the extracellular. Beta-Glucuronidase (EC 3.2.1.31), encoded by Kl [MGP_PahariEiJ_G0024630]. PMID 10191290, 10690708, 11087858, 11818531.
- H2O + gamma-CEHC-glucuronide ⇌ glucuronate + H+ + gamma-carboxyethyl-hydroxychroman in the lysosome. Beta-Glucuronidase (EC 3.2.1.31), encoded by Gusb [MGP_PahariEiJ_G0024391]. PMID 10191290.
- H2O + alpha-CEHC-glucuronide ⇌ glucuronate + H+ + 3-carboxy-alpha-chromanol in the lysosome. Beta-Glucuronidase (EC 3.2.1.31), encoded by Gusb [MGP_PahariEiJ_G0024391]. PMID 10191290, 10690708, 11087858, 11818531.
- UDP-glucuronate + 2-Hydroxyamino-3,8-Dimethylimidazo[4,5-F]Quinoxaline → H+ + UDP + 2-Hydroxyamino-Meiqx-N2-(Beta-1-Glucosiduronyl)-2-Hydroxyamino-3,8-Dimethylimidazo[4,5-F]Quinoxaline in the cytosol. Glucuronosyltransferase (EC 2.4.1.17), encoded by MGP_PahariEiJ_G0027632. PMID 10537291.
- UDP-glucuronate + 2-Hydroxyamino-3,8-Dimethylimidazo[4,5-F]Quinoxaline → H+ + UDP + 2-Hydroxyamino-Meiqx-N2-(Beta-1-Glucosiduronyl)-2-Hydroxyamino-3,8-Dimethylimidazo[4,5-F]Quinoxaline in the endoplasmic reticulum. Glucuronosyltransferase (EC 2.4.1.17), encoded by MGP_PahariEiJ_G0027626 or MGP_PahariEiJ_G0027627 or MGP_PahariEiJ_G0027628 or MGP_PahariEiJ_G0027629 or MGP_PahariEiJ_G0027630 or MGP_PahariEiJ_G0027632. PMID 10537291.
- 3 DHA + 5 H+ + 5 O2- → 3 10-peroxy-docosahexaenoate + 4 H2O in the cytosol. RE2852C, no gene assigned. PMID 10694406.
- 3-(Methylthio)Propionate ⇌ Methanethiol + Acrylate in the cytosol. RE3515 (EC 1.14.13.30), no gene assigned. PMID 479166.
- PAPS + P-Cresol → PAP + P-Cresol Sulfate in the cytosol. P-Cresol Sulfate Formation from P-Cresol, encoded by LOC110337725 [MGP_PahariEiJ_G0023276]. PMID 19667173, 22306194.
- H2O + NADP+ + Indole → 2 H+ + NADPH + Indoxyl in the cytosol. Indoxyl Formation from Indole, encoded by LOC110329381 [MGP_PahariEiJ_G0013856]. PMID 11808865, 12064372, 21343587.
- PAPS + Indoxyl → PAP + Indoxyl Sulfate in the cytosol. Indoxyl Sulfate Formation from Indoxyl, encoded by LOC110337725 [MGP_PahariEiJ_G0023276]. PMID 11808865, 12064372, 21343587.
- SAM + Band Membrane Protein (Universal, Erythrocyte --> 2.1,3,4.1) ⇌ H+ + SAH + Band Membrane Protein (Methylated, Universal, Erythrocyte -> 2.1,3,4.1) in the cytosol. Band Membrane Protein-Methyltransferase, no gene assigned. PMID 21749716.
- H+ + OAA → CO2 + pyruvate in the cytosol. Oxaloacetate Decarboxylase (EC 1.1.1.38, 1.1.1.40, 4.1.1.3), no gene assigned.
- de-Fuc form of PA6 (wo peptide linkage) [cytosol] ⇌ de-Fuc form of PA6 (wo peptide linkage) [lysosome]. Transport of De-Fuc Form of Pa6, Lysosomal, no gene assigned.
- oxidized dithiothreitol + 3-hydroxy-2-methyl-3-phytyl-2,3-dihydronaphthoquinone → dithiothreitol + 2,3-epoxy-2,3-dihydro-2-methyl-3-phytyl-1,4-naphthoquinone in the cytosol. HMR_10070, no gene assigned.
- dADP + H2O + oxidized thioredoxin → ADP + thioredoxin in the mitochondria. 2-Deoxyuridine 5-Diphosphate:Oxidized-Thioredoxin 2-Oxidoreductase (EC 1.17.4.1), encoded by (Rrm1 [MGP_PahariEiJ_G0013307] and Rrm2b [MGP_PahariEiJ_G0019756] and Txn2 [MGP_PahariEiJ_G0019973] and Rrm2 [MGP_PahariEiJ_G0029405]) or (Rrm1 [MGP_PahariEiJ_G0013307] and Rrm2b [MGP_PahariEiJ_G0019756] and Txn [MGP_PahariEiJ_G0028386] and Rrm2 [MGP_PahariEiJ_G0029405]). PMID 5553404, 5671058.
- NADP+ + thioredoxin → H+ + NADPH + oxidized thioredoxin in the mitochondria. NADPH:Oxidized-Thioredoxin Oxidoreductase (EC 1.8.1.9), encoded by Txnrd2 [MGP_PahariEiJ_G0016251] or MGP_PahariEiJ_G0031418. PMID 5553404, 5671058.
- dGDP + H2O + oxidized thioredoxin → GDP + thioredoxin in the mitochondria. 2-Deoxyuridine 5-Diphosphate:Oxidized-Thioredoxin 2-Oxidoreductase (EC 1.17.4.1), encoded by (Rrm1 [MGP_PahariEiJ_G0013307] and Rrm2b [MGP_PahariEiJ_G0019756] and Txn2 [MGP_PahariEiJ_G0019973] and Rrm2 [MGP_PahariEiJ_G0029405]) or (Rrm1 [MGP_PahariEiJ_G0013307] and Rrm2b [MGP_PahariEiJ_G0019756] and Txn [MGP_PahariEiJ_G0028386] and Rrm2 [MGP_PahariEiJ_G0029405]). PMID 5553404, 5671058.
Boundary reactions, extracellular, both ways: PI pool; 12(S)-HHT; 5-S-glutathionyl-L-dopa; 5-S-Cysteinylglycine Dopa; 5-S-cysteinyldopa; Galactosyl Glucosyl Ceramide; GA1; GM1alpha; GM2alpha; Ganglioside Gm1; GM1b; GD1b; GT1b; NADH.